MapMan bin: Protein modification > phosphorylation > protein kinase (SCY1)
Species: Calamus simplicifolius
Database: MapMan bin assignment (PLAZA 5.0)
Identifier: 18.4.15
Parent bin: Protein modification > phosphorylation

Genes assigned to this bin (1):
- CALSI_Maker00045884
